Protein homeostasis > protein quality control > smallHsp holdase chaperone activities > class-C-II protein
Oryza sativa Kitaake, MapMan bin assignment (PLAZA 5.0)

Identifier: 19.1.8.2
Parent bin: Protein homeostasis > protein quality control > smallHsp holdase chaperone activities

Genes assigned to this bin (2):
- OsKitaake01g060800
- OsKitaake02g091100
